Galactose metabolism in Streptococcus milleri

Class: Carbohydrate metabolism. Proteins placed by automatic annotation (unreviewed entries).

Member: galactokinase (EC 2.7.1.6). Genes: galK (NCTC11063_00812, A0A380L3K6)
  alpha-D-galactose + ATP = alpha-D-galactose 1-phosphate + ADP + H(+) [RHEA:13553]
Member: UDP-glucose--hexose-1-phosphate uridylyltransferase (EC 2.7.7.12). Genes: galT (NCTC11063_00813, A0A380L1Y4)
  alpha-D-galactose 1-phosphate + UDP-alpha-D-glucose = alpha-D-glucose 1-phosphate + UDP-alpha-D-galactose [RHEA:13989]
Member: UDP-glucose 4-epimerase (EC 5.1.3.2). Genes: galE1 (NCTC11063_01903, A0A380L4T0), galE (NCTC11063_01153, A0A380L6A2)
  UDP-alpha-D-glucose = UDP-alpha-D-galactose [RHEA:22168]
